AGORA2 Varibaculum cambriense DNF00696: genome-scale metabolic model of Varibaculum cambriense DNF00696 (version 2.01)
AGORA2 reconstructs the metabolism of human-associated microbes: drafts from KBase/ModelSEED refined with the DEMETER pipeline (Heinken et al. 2023, PMID 36658342).

The model has 887 reactions, 833 metabolites and 507 genes. Metabolites by compartment: cytosol 728, extracellular space 105.

Subsystems (reactions, genes):
- Glycerophospholipid metabolism: 122, 15
- Transport, extracellular: 116, 65
- Exchange/demand reaction: 115, 103
- Fatty acid synthesis: 60, 3
- Nucleotide interconversion: 38, 20
- Cell wall biosynthesis: 34, 16
- Glycolysis/gluconeogenesis: 27, 22
- Valine, leucine, and isoleucine metabolism: 24, 12
- Peptide metabolism: 18, 3
- Ubiquinone and other terpenoid-quinone biosynthesis: 18, 5
- Folate metabolism: 18, 9
- Citric acid cycle: 17, 9
- Reactions with no subsystem: 15, 35
- Terpenoid backbone biosynthesis: 15, 7
- Pyruvate metabolism: 13, 17
- Pentose phosphate pathway: 13, 18
- Methionine and cysteine metabolism: 12, 10
- Arginine and proline metabolism: 11, 9
- Purine synthesis: 11, 10
- Glycine, serine, alanine, and threonine metabolism: 11, 10
- Histidine metabolism: 11, 12
- Inositol phosphate metabolism: 10, 12
- Aminosugar metabolism: 10, 8
- Vitamin B2 metabolism: 10, 6
- NAD metabolism: 10, 7
- Vitamin B12 metabolism: 9, 0
- Starch and sucrose metabolism: 9, 6
- Pyrimidine synthesis: 9, 12
- CoA synthesis: 8, 5
- Phenylalanine metabolism: 8, 8
- Heme synthesis: 8, 7
- Glutamate metabolism: 7, 7
- Cholesterol metabolism: 6, 2
- Urea cycle: 5, 3
- Alanine and aspartate metabolism: 5, 5
- Vitamin B6 metabolism: 4, 5
- Propanoate metabolism: 4, 7
- Nucleotide salvage pathway: 4, 4
- Fructose and mannose metabolism: 4, 6
- Galactose metabolism: 4, 4
- Pentose and glucuronate interconversions: 3, 2
- Beta-alanine metabolism: 3, 1
- Lysine metabolism: 3, 2
- Tyrosine metabolism: 3, 5
- Thiamine metabolism: 3, 3
- Unassigned: 3, 2
- Purine catabolism: 2, 3
- Glutathione metabolism: 2, 3
- tRNA Charging: 2, 2
- ROS detoxification: 2, 2
- Glyoxylate and dicarboxylate metabolism: 1, 1
- Tetrahydrobiopterin metabolism: 1, 1
- Miscellaneous: 1, 1
- Tryptophan metabolism: 1, 1
- Squalene and cholesterol synthesis: 1, 1
- Oxidative phosphorylation: 1, 1
- Others: 1, 1
- Sulfur metabolism: 1, 1